Urea cycle in Panthera tigris altaica

Class: Nitrogen metabolism. Proteins placed by automatic annotation (unreviewed entries).

Sub-pathway: L-citrulline from L-ornithine and carbamoyl phosphate
Step 1 of 1: ornithine carbamoyltransferase (EC 2.1.3.3). Genes: ENSPTIG00000007681.1 (A0A8C9JHA2)
  carbamoyl phosphate + L-ornithine = L-citrulline + phosphate + H(+) [RHEA:19513]

Sub-pathway: (N(omega)-L-arginino)succinate from L-aspartate and L-citrulline
Step 1 of 1: argininosuccinate synthase (EC 6.3.4.5). Genes: ENSPTIG00000018633.1 (A0A8C9KMG5)
  L-citrulline + L-aspartate + ATP = 2-(N(omega)-L-arginino)succinate + AMP + diphosphate + H(+) [RHEA:10932]

Sub-pathway: L-arginine and fumarate from (N(omega)-L-arginino)succinate
Step 1 of 1: argininosuccinate lyase (EC 4.3.2.1). Genes: ENSPTIG00000010633.1 (A0A8C9JKJ2)
  2-(N(omega)-L-arginino)succinate = fumarate + L-arginine [RHEA:24020]

Sub-pathway: L-ornithine and urea from L-arginine
Step 1 of 1: arginase (EC 3.5.3.1). Genes: ENSPTIG00000019380.1 (A0A8C9KE90), ENSPTIG00000020607.1 (A0A8C9KY17)
  L-arginine + H2O = urea + L-ornithine [RHEA:20569]
